Organism: Brassica napus
Source: MapMan bin assignment (PLAZA 5.0)

TRNA dihydrouridine synthase (12):
A01p00130, A06p18060, A06p39430, A07p16750, A07p37580, A09p09480, C01p00170, C06p45340, C07p24480, C07p38840, C08p24660, C09p11170

MapMan bin: RNA processing > RNA modification > dihydrouridylation
Identifier: 16.5.4
Parent bin: RNA processing > RNA modification
Child terms with annotated genes: RNA processing > RNA modification > dihydrouridylation > tRNA dihydrouridine synthase (12)
